L-arginine biosynthesis in Porphyromonas uenonis 60-3

Class: Amino-acid biosynthesis. Proteins placed by automatic annotation (unreviewed entries).

Sub-pathway: carbamoyl phosphate from bicarbonate
Step 1 of 1: carbamoyl-phosphate synthase (glutamine-hydrolyzing) (EC 6.3.5.5). Genes: carA (PORUE0001_1078, C2MCW8)
  hydrogencarbonate + L-glutamine + 2 ATP + H2O = carbamoyl phosphate + L-glutamate + 2 ADP + phosphate + 2 H(+) [RHEA:18633]
  L-glutamine + H2O = L-glutamate + NH4(+) [RHEA:15889]

Not placed at a step:
Other members. Genes: argR (PORUE0001_0009, C2MA59)
